Acetyl-CoA biosynthesis in Cupriavidus alkaliphilus

Class: Metabolic intermediate biosynthesis. Proteins placed by automatic annotation (unreviewed entries).

Sub-pathway: acetyl-CoA from acetate
Step 1 of 2: acetate kinase (EC 2.7.2.1). Genes: ackA (FHX61_003288, A0A7W4VCV9)
  acetate + ATP = acetyl phosphate + ADP [RHEA:11352]
